Gut microbiome atlas model msp_1460: Benzoate degradation
Organism: Clostridia bacterium CIM:MAG 611 (metagenomic species pangenome msp_1460)
3 reactions.
The model file names no subsystems; reactions are grouped by the subsystem or pathway that their identifiers have in BiGG, VMH, KEGG or MetaCyc, so a group may be only a fragment of its pathway.

- H2O + 2-Hydroxymuconic semialdehyde -> Formate + H+ + Oxopent-4-enoate in the cytosol. 2-hydroxymuconic semi-aldehyde (EC 3.7.1.9), no gene assigned.
- NAD + 2-Hydroxy-2-hydropyrone-4,6-dicarboxylate -> NADH + H+ + 2-Pyrone-4,6-dicarboxylate in the cytosol. 2-Hydroxy-2-hydropyrone-4,6-dicarboxylate:NAD+ 6-oxidoreductase (EC 1.2.1.45), no gene assigned.
- NADP + 2-Hydroxy-2-hydropyrone-4,6-dicarboxylate <-> NADPH + H+ + 2-Pyrone-4,6-dicarboxylate in the cytosol. 2-Hydroxy-2-hydropyrone-4,6-dicarboxylate:NADP+ 6-oxidoreductase (EC 1.2.1.45), no gene assigned.